Organism: Nelumbo nucifera
Source: SacredlotusCyc enzyme list, placed on PMN pathways by enzyme name (computationally predicted pathway/genome database)

Reactions in order:
1. L-tyrosine + H+ => tyramine + CO2 (EC 4.1.1.28, 4.1.1.25)
   enzyme: tyrosine decarboxylase, encoded by LOC104610815, LOC104600990, LOC104588789, LOC104608798, LOC104607790
2. tyramine + dioxygen + H2O => (4-hydroxyphenyl)acetaldehyde + ammonium + hydrogen peroxide (EC 1.4.3.4)
   no enzyme is linked to this step in the database
3. H+ + (4-hydroxyphenyl)acetaldehyde + NADH => 4-tyrosol + NAD+ (EC 1.1.1.1)
   no enzyme is linked to this step in the database
4. 4-tyrosol + UDP-α-D-glucose => salidroside + UDP + H+
   no enzyme is linked to this step in the database

Genes (5): LOC104610815, LOC104600990, LOC104588789, LOC104608798, LOC104607790

Pathway name: salidroside biosynthesis

Identifier: PWY-6802
Pathway class: Secondary Metabolite Biosynthesis
Evidence in the reference record: computational

Summary (from the reference record of this pathway):
salidroside is an important pharmaceutical compound isolated from Rhodiola species. These species are mainly found in alpine regions of Asia and Scandinavia. salidroside is an adaptogen with medicinal properties such as anti-fatigue, anti-senescence and anti-radiation effects. Natural habitats are limiting for its continuous supply and the cultivation of this plant requires 4-5 years, therefore, alternate ways to produce salidroside have been explored using in vitro studies. salidroside is a phenylethanoid glycoside and is derived from phenylalanine or L-tyrosine. Over expression of PAL gene did not increase salidroside production as shown in this study [PMID 18426479]. salidroside production, using Rhodiola sachalinensis hairy roots induced by Agrobacterium rhizogenes gave promising yields. The optimal concentration of the precursors; tyrosol, phenylalanine and L-tyrosine along with elicitor concentration was established in this study [PMID 17329834]. salidroside is mainly found in the roots. The glycosylation of tyrosol is the final step of the biosynthesis of salidroside, the glycosyltransferases responsible for salidroside biosynthesis have been isolated [PMID 21497865] and [PMID 17333022]. The biosynthesis of tyrosol was worked out latter; its precursor was thought to be tyramine, which is synthesized from L-tyrosine. The isolation and over expression of a tyrosine decarboxylase resulted in the increase in tyrosol and salidroside production, indicating its role in the biosynthesis of salidroside [PMID 21538102]. Further, in this study [PMID 15227984] it has been shown that red light promotes salidroside production but decreases the plant biomass.
